One subsystem of 2758443.3 (emmamglass/ProbioticsAndWomensHealth), a genome-scale metabolic model of Mixta mediterraneensis: 21 reactions and 24 genes.
The model file names no subsystems; reactions are grouped by the subsystem or pathway that their identifiers have in BiGG, VMH, KEGG or MetaCyc, so a group may be only a fragment of its pathway.
Identifiers like pfv:Psefu_3578 are KEGG genes, often of other species, which seem to stand in for this genome's matching genes.

1. sedoheptulose 7-phosphate isomerase, EC 5.3.1.28
   Sedoheptulose7-phosphate ⇌ D-Glycero-D-manno-heptose7-phosphate  (cytosol)
   Genes: pfv:Psefu_3578 or pagc:BEE12_11050

2. D-glycero-D-manno-heptose 7-phosphate kinase, EC 2.7.1.167
   ATP + D-Glycero-D-manno-heptose7-phosphate ⇌ D-Glycero-D-manno-heptose1-7-bisphosphate + ADP + H+  (cytosol)
   Genes: pva:Pvag_2657

3. D-Glycero-Beta-D-Manno-Heptose 1,7-Bisphosphate 7-Phosphohydrolase, EC 3.1.3.82
   H2O + D-Glycero-D-manno-heptose1-7-bisphosphate ⇌ Phosphate + D-Glycero-D-manno-heptose1-phosphate  (cytosol)
   Genes: pao:Pat9b_0780

4. D-glycero-D-manno-hepose 1-phosphate adenyltransferase, EC 2.7.7.70
   D-Glycero-D-manno-heptose1-phosphate + ATP → ADP-D-glycero-D-manno-heptose + PPi  (cytosol)
   Genes: pva:Pvag_2657

5. ADP-D-glycero-D-manno-heptose 6-epimerase, EC 5.1.3.20
   ADP-D-glycero-D-manno-heptose ⇌ ADP-L-glycero-D-manno-heptose  (cytosol)
   Genes: pva:Pvag_3181

6. D-glycero-alpha-D-manno-heptose 7-phosphate aldose-ketose-isomerase, EC 5.3.1.28
   Sedoheptulose7-phosphate ⇌ (5R)-5-[(1R)-1-hydroxy-2-(phosphonatooxy)ethyl]-alpha-D-lyxopyranose  (cytosol)
   Genes: pfv:Psefu_3578 or pagc:BEE12_11050

7. 2-Dehydro-3-deoxy-D-octonate-8-phosphate, EC 2.5.1.55, 4.1.2.16
   D-Arabinose5-phosphate + H2O + Phosphoenolpyruvate → 3-Deoxy-D-manno-octulosonate8-phosphate + Phosphate  (cytosol)
   Genes: pagg:AL522_12645

8. 3-Deoxy-Manno-Octulosonate-8-Phosphatase, EC 3.1.3.45
   H2O + 3-Deoxy-D-manno-octulosonate8-phosphate → KDO + Phosphate  (cytosol)
   Genes: pey:EE896_17155

9. CTP:3-deoxy-D-manno-octulosonate cytidylyltransferase, EC 2.7.7.38
   CTP + KDO → CMP-KDO + PPi + H+  (cytosol)
   Genes: pva:Pvag_0744

10. Cmp-3-Deoxy-D-Manno-Oct-2-Ulosonate:(Kdo)-Lipid Iva 3-Deoxy-D-Manno-Oct-2-Ulosonate Transferase, EC 2.4.99.13
   CMP-KDO + KDO-lipid IV(A) ⇌ kdo2-lipid iva + CMP + H+  (cytosol)
   Genes: hhl:Halha_2401 or hor:Hore_18890 or pagc:BEE12_06405

11. LAUROYLACYLTRAN-RXN, EC 2.3.1.-, 2.3.1.241
   kdo2-lipid iva + Dodecanoyl-ACP ⇌ Lauroyl-KDO2-lipid IV(A) + ACP  (cytosol)
   Genes: eame:GXP68_07550 or pey:EE896_12290

12. Endotoxin Synthesis (myristoyl transferase), EC 2.3.1.-
   kdo2-lipid a + ACP ⇌ Lauroyl-KDO2-lipid IV(A) + Myristoyl-ACP  (cytosol)
   Genes: paj:PAJ_1509 or btrh:F543_17070

13. (R)-3-Hydroxytetradecanoly-[Acyl-Carrier-Protein]:Udp-N-Acetyl-Glucosamine 3-O-(3-Hydroxytetradecanoyl)Transferase, EC 2.3.1.129
   UDP-N-acetylglucosamine + H+ + HMA ⇌ UDP-3-O-(beta-hydroxymyristoyl)-N-acetylglucosamine + ACP  (cytosol)
   Genes: pey:EE896_15520

14. LpxC deacetylase, EC 3.5.1.108
   UDP-3-O-(beta-hydroxymyristoyl)-N-acetylglucosamine + H2O ⇌ UDP-3-O-(beta-hydroxymyristoyl)-D-glucosamine + Acetate  (cytosol)
   Genes: pam:PANA_0725

15. (3R)-3-Hydroxymyristoyl-[Acyl-Carrier Protein]:Udp-3-O-[(3R)-3-Hydroxymyristoyl]-Alpha-D-Glucosamine N-Acetyltransferase, EC 2.3.1.191
   UDP-2,3-bis(3-hydroxytetradecanoyl)glucosamine + ACP ⇌ UDP-3-O-(beta-hydroxymyristoyl)-D-glucosamine + HMA  (cytosol)
   Genes: pdis:D8B20_03695

16. Cmp-3-Deoxy-D-Manno-Oct-2-Ulosonate:Lipid Iva 3-Deoxy-D-Manno-Oct-2-Ulosonate Transferase, EC 2.4.99.12
   Lipid IV(A) + CMP-KDO ⇌ KDO-lipid IV(A) + CMP + H+  (cytosol)
   Genes: hhl:Halha_2401 or hor:Hore_18890 or pagc:BEE12_06405

17. Atp:(Kdo)-Lipid Iva 3-Deoxy-Alpha-D-Manno-Oct-2-Ulopyranose 4-Phosphotransferase, EC 2.7.1.166
   KDO-lipid IV(A) + ATP ⇌ 4-O-Phospho-alpha-Kdo-(2->6)-lipid IVA + ADP + H+  (cytosol)
   Genes: kst:KSMBR1_3933

18. Udp-2,3-Diacylglucosamine Pyrophosphatase, EC 3.6.1.54
   UDP-2,3-bis(3-hydroxytetradecanoyl)glucosamine + H2O → Lipid X + 2 H+ + UMP  (cytosol)
   Genes: pey:EE896_14405

19. Udp-2,3-Bis(3-Hydroxytetradecanoyl)Glucosamine:2,3-Bis-(3-Hydroxytetradecanoyl)-Alpha-D-Glucosaminyl-1-Phosphate 2,3-Bis(3-Hydroxytetradecanoyl)-Glucosaminyltransferase, EC 2.4.1.182
   UDP-2,3-bis(3-hydroxytetradecanoyl)glucosamine + Lipid X ⇌ Lipid A disaccharide + UDP  (cytosol)
   Genes: kln:LH22_18430 or bacc:BRDCF_p905

20. Lipid-A 4'-Kinase, EC 2.7.1.130
   ATP + Lipid A disaccharide ⇌ ADP + H+ + Lipid IV(A)  (cytosol)
   Genes: nco:AAW31_10885 or pey:EE896_12885

21. D-Glycero-Alpha-D-Manno-Heptose 1,7-Bisphosphate 7-Phosphohydrolase, EC 3.1.3.83
   (5R)-5-[(1R)-1-hydroxy-2-(phosphonatooxy)ethyl]-1-O-phosphonato-alpha-D-lyxopyranose + H2O ⇌ 1-O-phosphonato-D-glycero-alpha-D-manno-heptopyranose + Phosphate  (cytosol)
   Genes: pao:Pat9b_0780

Genes: pfv:Psefu_3578, pagc:BEE12_11050, pam:PANA_0725, kst:KSMBR1_3933, paj:PAJ_1509, btrh:F543_17070, hhl:Halha_2401, hor:Hore_18890, pagc:BEE12_06405, pagg:AL522_12645, pey:EE896_17155, pey:EE896_14405, pva:Pvag_2657, pva:Pvag_0744, eame:GXP68_07550, pey:EE896_12290, pey:EE896_15520, kln:LH22_18430, bacc:BRDCF_p905, pao:Pat9b_0780, nco:AAW31_10885, pey:EE896_12885, pdis:D8B20_03695, pva:Pvag_3181

Subsystem: Lipopolysaccharide biosynthesis